5-phospho-alpha-D-ribose 1-diphosphate biosynthesis in Thioclava pacifica DSM 10166

Class: Metabolic intermediate biosynthesis. Proteins placed by automatic annotation (unreviewed entries).

Sub-pathway: 5-phospho-alpha-D-ribose 1-diphosphate from D-ribose 5-phosphate (route I)
Step 1 of 1: ribose-phosphate diphosphokinase (EC 2.7.6.1). Genes: prs (TP2_01745, A0A074K3Y1)
  D-ribose 5-phosphate + ATP = 5-phospho-alpha-D-ribose 1-diphosphate + AMP + H(+) [RHEA:15609]

Not placed at a step:
Member: phosphopentomutase (EC 5.4.2.7). Genes: deoB (TP2_14915, A0A074J3P7)
  2-deoxy-alpha-D-ribose 1-phosphate = 2-deoxy-D-ribose 5-phosphate [RHEA:27658]
  alpha-D-ribose 1-phosphate = D-ribose 5-phosphate [RHEA:18793]
